Organism: Ananas comosus
Source: MapMan bin assignment (PLAZA 5.0)

De novo (7):
Aco000772 Aco007206 Aco015983 Aco023952 LOC109711150 LOC109714699 LOC109725064

Salvage (2):
- Aco005074
- LOC109718265 (N-acetyl-D-glucosamine kinase-like)

MapMan bin: Carbohydrate metabolism > nucleotide sugar biosynthesis > UDP-N-acetylglucosamine biosynthesis
Identifier: 3.13.9
Parent bin: Carbohydrate metabolism > nucleotide sugar biosynthesis
Child terms with annotated genes: Carbohydrate metabolism > nucleotide sugar biosynthesis > UDP-N-acetylglucosamine biosynthesis > de novo biosynthesis (7); Carbohydrate metabolism > nucleotide sugar biosynthesis > UDP-N-acetylglucosamine biosynthesis > salvage biosynthesis (2)
